Pathway: Pyrimidine metabolism - Rickettsia sp. MEAM1 (Bemisia tabaci)
KEGG pathway ric00240
Organism: Rickettsia sp. MEAM1 (Bemisia tabaci) (Prokaryotes > Bacteria > Alphaproteobacteria > Rickettsia)
The steps and any description are KEGG's general ones. This genome's genes are matched to them by orthology.
Only part of this genome's gene assignments is listed here.
Class: Metabolism > Nucleotide metabolism

## Pyrimidine deoxyribonucleotide biosynthesis, UDP => dTTP (module M00938, complete in this genome)
Step 1: UDP => dUDP. dUDP + Thioredoxin disulfide + H2O <=> Thioredoxin + UDP (R02018, EC 1.17.4.1). Catalysed by ribonucleoside-diphosphate reductase alpha chain: BA173_01180; ribonucleoside-diphosphate reductase beta chain: BA173_01175.
Step 2: dUDP <=> dUTP. ATP + dUDP <=> ADP + dUTP (R02331, EC 2.7.4.6). Catalysed by nucleoside-diphosphate kinase: BA173_02530.
Step 3: dUTP => dUMP. dUTP + H2O <=> dUMP + Diphosphate (R02100, EC 3.6.1.23). Catalysed by dUTP diphosphatase: BA173_03245.
Step 4: dUMP => dTMP. 5,10-Methylenetetrahydrofolate + dUMP + NADPH + H+ <=> Tetrahydrofolate + dTMP + NADP+ (R06613, EC 2.1.1.148). Catalysed by thymidylate synthase (FAD): BA173_03505.
Step 5: dTMP => dTDP. ATP + dTMP <=> ADP + dTDP (R02094, EC 2.7.4.9). Catalysed by dTMP kinase: BA173_04635.
Step 6: dTDP <=> dTTP. ATP + dTDP <=> ADP + dTTP (R02093, EC 2.7.4.6). Catalysed by nucleoside-diphosphate kinase: BA173_02530.

## Pyrimidine ribonucleotide biosynthesis, UMP => UDP/UTP,CDP/CTP (module M00052, complete in this genome)
Step 1: UMP <=> UDP. ATP + UMP <=> ADP + UDP (R00158, EC 2.7.4.22). Catalysed by uridylate kinase: BA173_05005.
Step 2: UDP <=> UTP. ATP + UDP <=> ADP + UTP (R00156, EC 2.7.4.6). Catalysed by nucleoside-diphosphate kinase: BA173_02530.
Step 3: UTP => CTP. ATP + UTP + Ammonia <=> ADP + Orthophosphate + CTP (R00571, EC 6.3.4.2). Catalysed by CTP synthase: BA173_07000. Alternatively: ATP + UTP + L-Glutamine + H2O <=> ADP + Orthophosphate + CTP + L-Glutamate (R00573, EC 6.3.4.2). Catalysed by CTP synthase: BA173_07000.
Step 4: CTP <=> CDP. ATP + CDP <=> ADP + CTP (R00570, EC 2.7.4.6). Catalysed by nucleoside-diphosphate kinase: BA173_02530.

## Deoxyribonucleotide biosynthesis, ADP/GDP/CDP/UDP => dATP/dGTP/dCTP/dUTP (module M00053, complete in this genome)
Step 1: ADP => dADP. dADP + Thioredoxin disulfide + H2O <=> Thioredoxin + ADP (R02017, EC 1.17.4.1). Catalysed by ribonucleoside-diphosphate reductase alpha chain: BA173_01180; ribonucleoside-diphosphate reductase beta chain: BA173_01175.
Step 2: dADP => dATP. ATP + dADP <=> ADP + dATP (R01137, EC 2.7.4.6). Catalysed by nucleoside-diphosphate kinase: BA173_02530.
Step 3: New starting compound: GDP => dGDP. dGDP + Thioredoxin disulfide + H2O <=> GDP + Thioredoxin (R02019, EC 1.17.4.1). Catalysed by ribonucleoside-diphosphate reductase alpha chain: BA173_01180; ribonucleoside-diphosphate reductase beta chain: BA173_01175.
Step 4: dGDP => dGTP. ATP + dGDP <=> ADP + dGTP (R01857, EC 2.7.4.6). Catalysed by nucleoside-diphosphate kinase: BA173_02530.
Step 5: New starting compound: CDP => dCDP. dCDP + Thioredoxin disulfide + H2O <=> Thioredoxin + CDP (R02024, EC 1.17.4.1). Catalysed by ribonucleoside-diphosphate reductase alpha chain: BA173_01180; ribonucleoside-diphosphate reductase beta chain: BA173_01175.
Step 6: dCDP <=> dCTP. ATP + dCDP <=> ADP + dCTP (R02326, EC 2.7.4.6). Catalysed by nucleoside-diphosphate kinase: BA173_02530.
Step 7: New starting compound: UDP => dUDP. Reaction R02018 (BA173_01180, BA173_01175), as in step 1 of module M00938.
Step 8: dUDP <=> dUTP. Reaction R02331 (BA173_02530), as in step 2 of module M00938.

## Further reactions
dUMP => dUDP. ATP + dUMP <=> ADP + dUDP (R02098, EC 2.7.4.9). Catalysed by dTMP kinase: BA173_04635.
CMP <=> CDP. ATP + CMP <=> ADP + CDP (R00512, EC 2.7.4.25). Catalysed by CMP/dCMP kinase: BA173_01885.
dCMP <=> dCDP. ATP + dCMP <=> ADP + dCDP (R01665, EC 2.7.4.25). Catalysed by CMP/dCMP kinase: BA173_01885.
2'-Deoxy-5-hydroxymethylcytidine-5'-diphosphate => 2'-Deoxy-5-hydroxymethylcytidine-5'-triphosphate. 2'-Deoxy-5-hydroxymethylcytidine-5'-diphosphate + ATP <=> 2'-Deoxy-5-hydroxymethylcytidine-5'-triphosphate + ADP (R00139, EC 2.7.4.6). Catalysed by nucleoside-diphosphate kinase: BA173_02530.
dCTP => dUTP. dCTP + H2O <=> dUTP + Ammonia (R02325, EC 3.5.4.13). Catalysed by dCTP deaminase: BA173_01585.

## Modules complete in this genome
Pyrimidine ribonucleotide biosynthesis, UMP => UDP/UTP,CDP/CTP (M00052)
Deoxyribonucleotide biosynthesis, ADP/GDP/CDP/UDP => dATP/dGTP/dCTP/dUTP (M00053)
Pyrimidine deoxyribonucleotide biosynthesis, UDP => dTTP (M00938)
